Nutrient uptake > nitrogen assimilation > aspartate aminotransferase
Spirodela polyrhiza, MapMan bin assignment (MapMan store resource 545)

Identifier: 25.1.6
Parent bin: Nutrient uptake > nitrogen assimilation

Genes assigned to this bin (3):
- spipo18g0007900
- spipo19g0006500
- spipo28g0010000
